MapMan bin: Redox homeostasis > tocopherol biosynthesis > MPBQ-methyltransferase (VTE3)
Species: Marchantia polymorpha
Database: MapMan bin assignment (MapMan store resource 538)
Identifier: 10.6.4
Parent bin: Redox homeostasis > tocopherol biosynthesis

Genes assigned to this bin (1):
- mapoly0003s0058
